Pathway: Pyruvate metabolism - Methyloprofundus sp. INp10_methR40d
KEGG pathway mein00620
Organism: Methyloprofundus sp. INp10_methR40d (Prokaryotes > Bacteria > other Gammaproteobacteria > Methyloprofundus)
Derived from the reference map by orthology, which does not show that the pathway is active here.
Class: Metabolism > Carbohydrate metabolism

[Pyruvate oxidation, pyruvate => acetyl-CoA (module M00307, complete in this genome)]
(1) Pyruvate + Thiamin diphosphate => 2-(alpha-Hydroxyethyl)thiamine diphosphate. Pyruvate + Thiamin diphosphate <=> 2-(alpha-Hydroxyethyl)thiamine diphosphate + CO2 (R00014, EC 1.2.4.1). Catalysed by pyruvate dehydrogenase E1 component subunit alpha: methR_P1222; pyruvate dehydrogenase E1 component subunit beta: methR_P1223; pyruvate dehydrogenase E1 component: methR_P2903.
(2) 2-(alpha-Hydroxyethyl)thiamine diphosphate + Enzyme N6-(lipoyl)lysine <=> [Dihydrolipoyllysine-residue acetyltransferase] S-acetyldihydrolipoyllysine + Thiamin diphosphate (R03270, EC 1.2.4.1). Catalysed by pyruvate dehydrogenase E1 component subunit alpha: methR_P1222; pyruvate dehydrogenase E1 component subunit beta: methR_P1223; pyruvate dehydrogenase E1 component: methR_P2903.
(3) [Dihydrolipoyllysine-residue acetyltransferase] S-acetyldihydrolipoyllysine <=> Acetyl-CoA + Enzyme N6-(dihydrolipoyl)lysine. Acetyl-CoA + Enzyme N6-(dihydrolipoyl)lysine <=> CoA + [Dihydrolipoyllysine-residue acetyltransferase] S-acetyldihydrolipoyllysine (R02569, EC 2.3.1.12). Catalysed by pyruvate dehydrogenase E2 component (dihydrolipoyllysine-residue acetyltransferase): methR_P1224, methR_P2902.
  Alternative to steps 1-3: Pyruvate => Acetyl-CoA. Pyruvate + CoA + NAD+ <=> Acetyl-CoA + CO2 + NADH + H+ (R00209, EC 1.2.1.104). Catalysed by pyruvate dehydrogenase E1 component subunit alpha: methR_P1222; pyruvate dehydrogenase E1 component subunit beta: methR_P1223; pyruvate dehydrogenase E1 component: methR_P2903; dihydrolipoyl dehydrogenase: methR_P1056, methR_P2901; pyruvate dehydrogenase E2 component (dihydrolipoyllysine-residue acetyltransferase): methR_P1224, methR_P2902. Alternatively: 2 Reduced ferredoxin + Acetyl-CoA + CO2 + 2 H+ <=> 2 Oxidized ferredoxin + Pyruvate + CoA (R01196, EC 1.2.7.1). Catalysed by pyruvate-ferredoxin/flavodoxin oxidoreductase: methR_P0003. Alternatively: Pyruvate + CoA + Oxidized flavodoxin <=> Acetyl-CoA + CO2 + Reduced flavodoxin (R10866, EC 1.2.8.1). Catalysed by pyruvate-ferredoxin/flavodoxin oxidoreductase: methR_P0003.
(4) Enzyme N6-(dihydrolipoyl)lysine <=> Enzyme N6-(lipoyl)lysine. Enzyme N6-(dihydrolipoyl)lysine + NAD+ <=> Enzyme N6-(lipoyl)lysine + NADH + H+ (R07618, EC 1.8.1.4). Catalysed by dihydrolipoyl dehydrogenase: methR_P1056, methR_P2901.

[Phosphate acetyltransferase-acetate kinase pathway, acetyl-CoA => acetate (module M00579, complete in this genome)]
(1) Acetyl-CoA <=> Acetyl phosphate. Acetyl-CoA + Orthophosphate <=> CoA + Acetyl phosphate (R00230, EC 2.3.1.8). Catalysed by phosphate acetyltransferase: methR_P2353.
(2) Acetyl phosphate <=> Acetate. ATP + Acetate <=> ADP + Acetyl phosphate (R00315, EC 2.7.2.1). Catalysed by acetate kinase: methR_P1964.

[Further reactions]
  Oxaloacetate <=> (S)-Malate. (S)-Malate + NAD+ <=> Oxaloacetate + NADH + H+ (R00342, EC 1.1.1.37). Catalysed by malate dehydrogenase: methR_P0718.
  Pyruvate <=> Phosphoenolpyruvate. ATP + Pyruvate + H2O <=> AMP + Phosphoenolpyruvate + Orthophosphate (R00199, EC 2.7.9.2). Catalysed by pyruvate, water dikinase: methR_P1219, methR_P3861.
  Phosphoenolpyruvate => Pyruvate. ATP + Pyruvate <=> ADP + Phosphoenolpyruvate (R00200, EC 2.7.1.40). Catalysed by pyruvate kinase: methR_P0731.
  Acetyl phosphate => Acetate. Acetyl phosphate + H2O <=> Acetate + Orthophosphate (R00317, EC 3.6.1.7). Catalysed by acylphosphatase: methR_P0505.
  Acetate <=> Acetyl adenylate. ATP + Acetate <=> Diphosphate + Acetyl adenylate (R00316, EC 6.2.1.1). Catalysed by acetyl-CoA synthetase: methR_P2075.
  Acetyl adenylate <=> Acetyl-CoA. Acetyl adenylate + CoA <=> AMP + Acetyl-CoA (R00236, EC 6.2.1.1). Catalysed by acetyl-CoA synthetase: methR_P2075.
  Pyruvate => Oxaloacetate. ATP + Pyruvate + HCO3- <=> ADP + Orthophosphate + Oxaloacetate (R00344, EC 6.4.1.1). Catalysed by pyruvate carboxylase subunit A: methR_P1353; pyruvate carboxylase subunit B: methR_P1354.
  Acetyl-CoA => Malonyl-CoA. ATP + Acetyl-CoA + HCO3- <=> ADP + Orthophosphate + Malonyl-CoA (R00742, EC 6.4.1.2). Catalysed by acetyl-CoA carboxylase, biotin carboxylase subunit: methR_P0165; acetyl-CoA carboxylase carboxyl transferase subunit alpha: methR_P2663; acetyl-CoA carboxylase carboxyl transferase subunit beta: methR_P1440; acetyl-CoA carboxylase biotin carboxyl carrier protein: methR_P0166.
  Acetyl-CoA => alpha-Isopropylmalate. alpha-Isopropylmalate + CoA <=> Acetyl-CoA + 3-Methyl-2-oxobutanoic acid + H2O (R01213, EC 2.3.3.13). Catalysed by 2-isopropylmalate synthase: methR_P1675.
  Oxaloacetate <=> Phosphoenolpyruvate. ATP + Oxaloacetate <=> ADP + Phosphoenolpyruvate + CO2 (R00341, EC 4.1.1.49). Catalysed by phosphoenolpyruvate carboxykinase (ATP): methR_P0729.
  Phosphoenolpyruvate => Pyruvate. Nucleoside triphosphate + Pyruvate <=> NDP + Phosphoenolpyruvate (R02320, EC 2.7.1.40). Catalysed by pyruvate kinase: methR_P0731.
  Oxaloacetate => Pyruvate. Oxaloacetate + 2 Sodium cation <=> Pyruvate + CO2 + 2 Sodium cation (R12212, EC 7.2.4.2). Catalysed by oxaloacetate decarboxylase (Na+ extruding) subunit alpha: methR_P0007; oxaloacetate decarboxylase (Na+ extruding) subunit gamma: methR_P0006; carboxybiotin decarboxylase: methR_P0008.
  (S)-Malate <=> Fumarate. (S)-Malate <=> Fumarate + H2O (R01082, EC 4.2.1.2). Catalysed by fumarate hydratase, class II: methR_P3723.
  Acetaldehyde <=> Acetate. Acetaldehyde + NADP+ + H2O <=> Acetate + NADPH + H+ (R00711, EC 1.2.1.-). Catalysed by aldehyde dehydrogenase: methR_P2076.
  (R)-S-Lactoylglutathione => (R)-Lactate. (R)-S-Lactoylglutathione + H2O <=> Glutathione + (R)-Lactate (R01736, EC 3.1.2.6). Catalysed by hydroxyacylglutathione hydrolase: methR_P0414.
  (R)-S-Lactoylglutathione <=> Methylglyoxal. (R)-S-Lactoylglutathione <=> Glutathione + Methylglyoxal (R02530, EC 4.4.1.5). Catalysed by lactoylglutathione lyase: methR_P2250.
  Ethanol <=> Acetaldehyde. Ethanol + 2 Ferricytochrome c <=> 2 Ferrocytochrome c + Acetaldehyde + 2 H+ (R05198, EC 1.1.2.8). Catalysed by alcohol dehydrogenase (cytochrome c): methR_P2259, methR_P2681.

[Compounds on the reference map, across all species]
Pyruvate; Acetyl-CoA; Acetate; Oxaloacetate; Succinate; Formate; Thiamin diphosphate; Phosphoenolpyruvate; Malonyl-CoA; Acetaldehyde; Fumarate; (S)-Malate; (S)-Lactate; Acetyl phosphate; (R)-Lactate; Acetoacetyl-CoA; (S)-Lactaldehyde; Ethanol; Methylglyoxal; (R)-Lactaldehyde; (R)-2-Hydroxybutane-1,2,4-tricarboxylate; (R)-2-Ethylmalate; alpha-Isopropylmalate; Acetylenedicarboxylate; (R)-S-Lactoylglutathione; 2-Hydroxyethylenedicarboxylate; 2-(alpha-Hydroxyethyl)thiamine diphosphate; Acetyl adenylate; 2-Propylmalate; Enzyme N6-(lipoyl)lysine; Enzyme N6-(dihydrolipoyl)lysine; [Dihydrolipoyllysine-residue acetyltransferase] S-acetyldihydrolipoyllysine

[Modules complete in this genome]
  Phosphate acetyltransferase-acetate kinase pathway, acetyl-CoA => acetate (M00579)
  Pyruvate oxidation, pyruvate => acetyl-CoA (M00307)

[Related pathways]
  Glycolysis / Gluconeogenesis; Citrate cycle (TCA cycle); Fatty acid biosynthesis; Alanine, aspartate and glutamate metabolism; Glycine, serine and threonine metabolism; Valine, leucine and isoleucine biosynthesis; Lysine biosynthesis; Glyoxylate and dicarboxylate metabolism; Propanoate metabolism; Butanoate metabolism; Nicotinate and nicotinamide metabolism; Biosynthesis of enediyne antibiotics
